A KEGG organism pathway
Organism: Stenotrophomonas forensis (Prokaryotes > Bacteria > other Gammaproteobacteria > Stenotrophomonas)
Derived from the reference map by orthology, which does not show that the pathway is active here.
Only part of this genome's gene assignments is listed here.

## Reaction sequence 1 (genes listed for only part of it)
1) GTP => 2,5-Diamino-6-(5-phospho-D-ribosylamino)pyrimidin-4(3H)-one. GTP + 4 H2O <=> Formate + 2,5-Diamino-6-(5-phospho-D-ribosylamino)pyrimidin-4(3H)-one + 2 Orthophosphate (R00425, EC 3.5.4.25). Catalysed by GTP cyclohydrolase II: ribA (K5L94_19630); 3,4-dihydroxy 2-butanone 4-phosphate synthase / GTP cyclohydrolase II: ribB (K5L94_03035).
2) 2,5-Diamino-6-(5-phospho-D-ribosylamino)pyrimidin-4(3H)-one => 5-Amino-6-(5'-phosphoribosylamino)uracil. 2,5-Diamino-6-(5-phospho-D-ribosylamino)pyrimidin-4(3H)-one + H2O <=> 5-Amino-6-(5'-phosphoribosylamino)uracil + Ammonia (R03459, EC 3.5.4.26). Catalysed by diaminohydroxyphosphoribosylaminopyrimidine deaminase / 5-amino-6-(5-phosphoribosylamino)uracil reductase: ribD (K5L94_02970).
3) 5-Amino-6-(5'-phosphoribosylamino)uracil => 5-Amino-6-(5'-phospho-D-ribitylamino)uracil. 5-Amino-6-(5'-phospho-D-ribitylamino)uracil + NADP+ <=> 5-Amino-6-(5'-phosphoribosylamino)uracil + NADPH + H+ (R03458, EC 1.1.1.193). Catalysed by diaminohydroxyphosphoribosylaminopyrimidine deaminase / 5-amino-6-(5-phosphoribosylamino)uracil reductase: ribD.
4) 5-Amino-6-(5'-phospho-D-ribitylamino)uracil => 5-Amino-6-(1-D-ribitylamino)uracil. 5-Amino-6-(5'-phospho-D-ribitylamino)uracil + H2O <=> 5-Amino-6-(1-D-ribitylamino)uracil + Orthophosphate (R07280, EC 3.1.3.104). Catalysed by FMN hydrolase / 5-amino-6-(5-phospho-D-ribitylamino)uracil phosphatase: K5L94_01345.
5) New starting compound: D-Ribulose 5-phosphate => L-3,4-Dihydroxybutan-2-one 4-phosphate. D-Ribulose 5-phosphate <=> L-3,4-Dihydroxybutan-2-one 4-phosphate + Formate (R07281, EC 4.1.99.12). Catalysed by 3,4-dihydroxy 2-butanone 4-phosphate synthase / GTP cyclohydrolase II: ribB.
6) 5-Amino-6-(1-D-ribitylamino)uracil + L-3,4-Dihydroxybutan-2-one 4-phosphate => 6,7-Dimethyl-8-(D-ribityl)lumazine. 5-Amino-6-(1-D-ribitylamino)uracil + L-3,4-Dihydroxybutan-2-one 4-phosphate <=> 6,7-Dimethyl-8-(D-ribityl)lumazine + 2 H2O + Orthophosphate (R04457, EC 2.5.1.78). Catalysed by 6,7-dimethyl-8-ribityllumazine synthase: ribH (K5L94_03040).
7) 6,7-Dimethyl-8-(D-ribityl)lumazine => Riboflavin. Reaction R00066.
8) Riboflavin => FMN. Reaction R00549.
9) FMN => FAD. Reaction R00161.

## Further reactions
* FMN => Riboflavin. FMN + H2O <=> Riboflavin + Orthophosphate (R00548, EC 3.1.3.102). Catalysed by FMN hydrolase / 5-amino-6-(5-phospho-D-ribitylamino)uracil phosphatase: K5L94_01345.
* FMN => Reduced FMN. Reduced FMN + NADP+ <=> FMN + NADPH + H+ (R05706, EC 1.5.1.38). Catalysed by FMN reductase: msuE (K5L94_10080), msuE (K5L94_11965).

Name of this pathway: Riboflavin metabolism - Stenotrophomonas forensis
KEGG pathway sfoe00740
Class: Metabolism > Metabolism of cofactors and vitamins

## Modules complete in this genome
* Riboflavin biosynthesis, plants and bacteria, GTP => riboflavin/FMN/FAD (M00125)
